Pathway: beta-Alanine metabolism - Phaeoacremonium minimum
KEGG pathway tmn00410
Organism: Phaeoacremonium minimum (Eukaryotes > Fungi > Ascomycetes > Sordariomycetes)
Derived from the reference map by orthology, which does not show that the pathway is active here.
Class: Metabolism > Metabolism of other amino acids

[Malonate semialdehyde pathway, propanoyl-CoA => acetyl-CoA (module M00013, complete in this genome)]
1) Propanoyl-CoA <=> Propenoyl-CoA. Propanoyl-CoA + Oxygen <=> Propenoyl-CoA + Hydrogen peroxide (R12356, EC 1.3.3.6). Catalysed by acyl-CoA oxidase: UCRPA7_3307.
2) Propenoyl-CoA <=> 3-Hydroxypropionyl-CoA. 3-Hydroxypropionyl-CoA <=> Propenoyl-CoA + H2O (R03045, EC 4.2.1.17, 4.2.1.-). Catalysed by enoyl-CoA hydratase: UCRPA7_2237; multifunctional beta-oxidation protein: UCRPA7_5563, UCRPA7_6068.
3) 3-Hydroxypropionyl-CoA <=> 3-Hydroxypropanoate. 3-Hydroxypropanoate + CoA <=> 3-Hydroxypropionyl-CoA + H2O (R03158, EC 3.1.2.4). Catalysed by 3-hydroxyisobutyryl-CoA hydrolase: UCRPA7_6892.
4) 3-Hydroxypropanoate <=> 3-Oxopropanoate. 3-Hydroxypropanoate + NAD+ <=> 3-Oxopropanoate + NADH + H+ (R01608, EC 1.1.1.59). Catalysed by 3-hydroxyisobutyrate/3-hydroxypropionate dehydrogenase: UCRPA7_2168, UCRPA7_8112.
5) 3-Oxopropanoate => Acetyl-CoA. 3-Oxopropanoate + CoA + NAD+ <=> Acetyl-CoA + CO2 + NADH + H+ (R00705, EC 1.2.1.18, 1.2.1.27). Catalysed by malonate-semialdehyde dehydrogenase (acetylating) / methylmalonate-semialdehyde dehydrogenase: UCRPA7_7725. Alternatively: 3-Oxopropanoate + CoA + NADP+ <=> Acetyl-CoA + CO2 + NADPH + H+ (R00706, EC 1.2.1.18). Catalysed by malonate-semialdehyde dehydrogenase (acetylating) / methylmalonate-semialdehyde dehydrogenase: UCRPA7_7725.

[Further reactions]
beta-Alanine <=> 3-Oxopropanoate. beta-Alanine + 2-Oxoglutarate <=> 3-Oxopropanoate + L-Glutamate (R00908, EC 2.6.1.19). Catalysed by 4-aminobutyrate aminotransferase / (S)-3-amino-2-methylpropionate transaminase: UCRPA7_2287, UCRPA7_6331.
beta-Alanine => Pantothenate. ATP + (R)-Pantoate + beta-Alanine <=> AMP + Diphosphate + Pantothenate (R02473, EC 6.3.2.1). Catalysed by pantoate--beta-alanine ligase: UCRPA7_7059.
L-Aspartate => beta-Alanine. L-Aspartate <=> beta-Alanine + CO2 (R00489, EC 4.1.1.15). Catalysed by glutamate decarboxylase: UCRPA7_4839, UCRPA7_8196.
5,6-Dihydrouracil <=> 3-Ureidopropionate. 5,6-Dihydrouracil + H2O <=> 3-Ureidopropionate (R02269, EC 3.5.2.2). Catalysed by dihydropyrimidinase: UCRPA7_6109, UCRPA7_7102.
3-Aminopropanal => beta-Alanine. 3-Aminopropanal + NAD+ + H2O <=> beta-Alanine + NADH + H+ (R00904, EC 1.2.1.3). Catalysed by aldehyde dehydrogenase (NAD+): UCRPA7_3121, UCRPA7_3838, UCRPA7_3851, UCRPA7_4257, UCRPA7_8036, UCRPA7_861, UCRPA7_8857.
4-Aminobutyraldehyde => 4-Aminobutanoate. 4-Aminobutyraldehyde + NAD+ + H2O <=> 4-Aminobutanoate + NADH + H+ (R02549, EC 1.2.1.3). Catalysed by aldehyde dehydrogenase (NAD+): UCRPA7_3121, UCRPA7_3838, UCRPA7_3851, UCRPA7_4257, UCRPA7_8036, UCRPA7_861, UCRPA7_8857.
1,3-Diaminopropane => 3-Aminopropanal. 1,3-Diaminopropane + Oxygen + H2O <=> 3-Aminopropanal + Ammonia + Hydrogen peroxide (R03139, EC 1.4.3.21). Catalysed by primary-amine oxidase: UCRPA7_1072, UCRPA7_1165, UCRPA7_2182, UCRPA7_283, UCRPA7_5960.

[Compounds on the reference map, across all species]
Acetyl-CoA; L-Aspartate; Malonyl-CoA; beta-Alanine; Propanoyl-CoA; Uracil; L-Histidine; 3-Oxopropanoate; Spermidine; 4-Aminobutanoate; Malonate; Carnosine; 5,6-Dihydrouracil; 4-Aminobutyraldehyde; Spermine; Propynoate; Pantothenate; Propenoyl-CoA; 1,3-Diaminopropane; 3-Hydroxypropanoate; N-Acetyl-beta-alanine; beta-Alanyl-N(pi)-methyl-L-histidine; beta-Alanyl-CoA; 3-Ureidopropionate; D-4'-Phosphopantothenate; Quinolinate; beta-Alanyl-L-arginine; beta-Alanyl-L-lysine; 3-Aminopropanal; 3-Hydroxypropionyl-CoA; beta-Nitropropanoate; 3-Aminopropiononitrile

[Modules complete in this genome]
Malonate semialdehyde pathway, propanoyl-CoA => acetyl-CoA (M00013)

[Related pathways]
Fatty acid biosynthesis; Pyrimidine metabolism; Alanine, aspartate and glutamate metabolism; Arginine and proline metabolism; Cyanoamino acid metabolism; Propanoate metabolism; Pantothenate and CoA biosynthesis
